Beta-alanine metabolism in Paeniclostridium sordellii JGS6961
Subsystem of AGORA2 Paeniclostridium sordellii JGS6961, a genome-scale metabolic model of Paeniclostridium sordellii JGS6961, version 2.01. It holds 3 reactions and 1 gene.
Reactions are grouped by the subsystem they have in other AGORA2 strains.

1. Aminobutyraldehyde Dehydrogenase (ABUTD), EC 1.2.1.-, 1.2.1.19, 1.2.1.3
   4-Aminobutanal + H2O + NAD+ -> 4-Aminobutanoate + 2 H+ + NADH  (cytoplasm)
   Genes: Paeniclostridium_sordellii_JGS6961__.RAST.CDS.140

2. 4-Aminobutyraldehyde:nad[c]+ oxidoreductase (ABUTR), EC 1.2.1.3
   4-Aminobutanal + H2O + NADP+ <-> 4-Aminobutanoate + 2 H+ + NADPH  (cytoplasm)
   Genes: Paeniclostridium_sordellii_JGS6961__.RAST.CDS.140

3. Beta-Aminopropion Aldehyde:NAD+ Oxidoreductase (BAMPPALDOX)
   beta-Aminopropion aldehyde + H2O + NAD+ -> beta-alanine + 2 H+ + NADH  (cytoplasm)
   Genes: Paeniclostridium_sordellii_JGS6961__.RAST.CDS.140